Organism: Erwinia psidii. Proteins placed by automatic annotation (unreviewed entries).

Sub-pathway: D-fructose 6-phosphate from N-acetylneuraminate
Step 5 of 5: glucosamine-6-phosphate deaminase (EC 3.5.99.6). Genes: nagB (EB241_14660, A0A3N6RWP8)
  alpha-D-glucosamine 6-phosphate + H2O = beta-D-fructose 6-phosphate + NH4(+) [RHEA:12172]

Pathway: N-acetylneuraminate degradation (amino-sugar metabolism) in Erwinia psidii.
